Organism: Oropetium thomaeum
Source: MapMan bin assignment (PLAZA 5.0)

Hydroxylase activities (5):
Ot_Chr1_g04657, Ot_Chr1_g18329, Ot_Chr1_g22033, Ot_Chr4_g22577, Ot_Chr6_g01460

Violaxanthin de-epoxidase (1):
Ot_Chr6_g08832

Zeaxanthin epoxidase (1):
Ot_Chr6_g20759

Neoxanthin synthase (1):
Ot_Chr3_g07006

Neoxanthin cofactor (1):
Ot_Chr1_g09378

MapMan bin: Secondary metabolism > terpenoids > carotenoid biosynthesis > xanthophylls
Identifier: 9.1.6.2
Parent bin: Secondary metabolism > terpenoids > carotenoid biosynthesis
Child terms with annotated genes: Secondary metabolism > terpenoids > carotenoid biosynthesis > xanthophylls > carotenoid hydroxylase activities (5); Secondary metabolism > terpenoids > carotenoid biosynthesis > xanthophylls > violaxanthin de-epoxidase (VDE) (1); Secondary metabolism > terpenoids > carotenoid biosynthesis > xanthophylls > zeaxanthin epoxidase (ZEP) (1); Secondary metabolism > terpenoids > carotenoid biosynthesis > xanthophylls > neoxanthin synthase (ABA4) (1); Secondary metabolism > terpenoids > carotenoid biosynthesis > xanthophylls > neoxanthin biosynthesis cofactor (NXD1) (1)
